L-phenylalanine biosynthesis in Aestuariibaculum suncheonense

Class: Amino-acid biosynthesis. Proteins placed by automatic annotation (unreviewed entries).

Sub-pathway: phenylpyruvate from prephenate
Step 1 of 1: prephenate dehydratase (EC 4.2.1.51). Genes: ICJ84_11980 (A0A8J6UBS8)
  prephenate + H(+) = 3-phenylpyruvate + CO2 + H2O [RHEA:21648]
